Novobiocin biosynthesis in Clavibacter michiganensis subsp. nebraskensis NCPPB 2581
Subsystem of Path2Models BMID000000142187, a genome-scale metabolic model of Clavibacter michiganensis subsp. nebraskensis NCPPB 2581. It holds 2 reactions and 4 genes.
The model assigns no subsystems; reactions are grouped by the KEGG pathway of their KEGG reaction, so a group may be only a fragment of its pathway. Arrows are two-way because the pipeline did not curate directions.

reaction | equation | compartment | EC | gene rule | PMID
MNXR32524_i: L-tyrosine:2-oxoglutarate aminotransferase | 2-oxoglutarate + L-tyrosine zwitterion <-> 3-(4-hydroxyphenyl)pyruvate + L-glutamate | intracellular | 2.6.1.1, 2.6.1.5, 2.6.1.57, 2.6.1.9 | CMN_RS07520 or CMN_RS07315 or CMN_RS14365 | -
MNXR4402_i: Prephenate:NAD+ oxidoreductase(decarboxylating) | prephenate + NAD(+) <-> NADH(2-) + CO(2) + 3-(4-hydroxyphenyl)pyruvate | intracellular | 1.3.1.12, 1.3.1.43, 1.3.1.52 | CMN_RS09585 | -

Genes: CMN_RS07520, CMN_RS07315, CMN_RS14365, CMN_RS09585